# Coenzyme metabolism > prenylquinone biosynthesis > ubiquinone biosynthesis > hydroxylase (COQ6)

Organism: Zea mays
Source: MapMan bin assignment (MapMan store resource 537)

Genes assigned to this bin (1):
- LOC100382613 (uncharacterized LOC100382613)

Identifier: 7.8.3.4
Parent bin: Coenzyme metabolism > prenylquinone biosynthesis > ubiquinone biosynthesis
